Protein lipoylation via exogenous pathway in Thermogladius calderae 1633

Class: Protein modification. Proteins placed by automatic annotation (unreviewed entries).

Sub-pathway: protein N(6)-(lipoyl)lysine from lipoate
Step 1 of 2: lipoate--protein ligase (EC 6.3.1.20). Genes: TCELL_1336 (I3TG70)
  L-lysyl-[lipoyl-carrier protein] + (R)-lipoate + ATP = N(6)-[(R)-lipoyl]-L-lysyl-[lipoyl-carrier protein] + AMP + diphosphate + H(+) [RHEA:49288]

Not placed at a step:
Other members. Genes: TCELL_1337 (I3TG71)
